Transport, extracellular in Flavobacterium daejeonense DSM 17708
Subsystem of EMBL GEMs Flavobacterium daejeonense DSM 17708, a genome-scale metabolic model of Flavobacterium daejeonense DSM 17708. It holds 25 reactions and 15 genes.
The model file names no subsystems; reactions are grouped by the subsystem or pathway that their identifiers have in BiGG, VMH, KEGG or MetaCyc, so a group may be only a fragment of its pathway.

- 4-Aminobutanoate [extracellular space] + H+ [extracellular space] ⇌ 4-Aminobutanoate [cytosol] + H+ [cytosol]. 4 aminobutyrate reversible transport in via proton symport, no gene assigned.
- Acetaldehyde [extracellular space] ⇌ Acetaldehyde [cytosol]. Acetaldehyde reversible transport, spontaneous (no gene).
- L-Alanine [extracellular space] + H+ [extracellular space] ⇌ L-Alanine [cytosol] + H+ [cytosol]. L alanine reversible transport via proton symport, encoded by WP_035141780.1.
- L-Arginine [extracellular space] + H+ [extracellular space] → L-Arginine [cytosol] + H+ [cytosol]. L arganine reversible transport via proton symport, encoded by WP_026713286.1.
- Choline [extracellular space] + H+ [extracellular space] ⇌ Choline [cytosol] + H+ [cytosol]. Choline transport via proton symport, no gene assigned.
- CO2 [extracellular space] ⇌ CO2 [cytosol]. CO2 transporter via diffusion, spontaneous (no gene).
- Ethanolamine [extracellular space] ⇌ Ethanolamine [cytosol]. Ethanolamine transport via diffusion  extracellular, no gene assigned.
- L-Fucose [extracellular space] + H+ [extracellular space] ⇌ L-Fucose [cytosol] + H+ [cytosol]. L-fucose transport via proton symport, encoded by WP_026712895.1.
- D-Glucose [extracellular space] + H+ [extracellular space] → D-Glucose [cytosol] + H+ [cytosol]. D-glucose transport in via proton symport, encoded by WP_026713722.1.
- Glycolate [extracellular space] + H+ [extracellular space] ⇌ Glycolate [cytosol] + H+ [cytosol]. Glycolate transport via proton symport, reversible, no gene assigned.
- H2O [extracellular space] ⇌ H2O [cytosol]. H2O transport via diffusion, encoded by WP_026713382.1 (can also be spontaneous).
- Hydrogen sulfide [extracellular space] ⇌ Hydrogen sulfide [cytosol]. H2St, spontaneous (no gene).
- H+ [extracellular space] + Potassium [extracellular space] → H+ [cytosol] + Potassium [cytosol]. Potassium reversible transport  via proton symport, encoded by WP_026713837.1.
- H+ [extracellular space] + Lactose [extracellular space] ⇌ H+ [cytosol] + Lactose [cytosol]. Lactose transport via proton symport, no gene assigned.
- Ammonium [extracellular space] ⇌ Ammonium [cytosol]. Ammonia reversible transport, encoded by WP_026714240.1 or WP_026714485.1 (can also be spontaneous).
- NMN [extracellular space] → NMN [cytosol]. NMN permease, no gene assigned.
- Nitric oxide [extracellular space] ⇌ Nitric oxide [cytosol]. NO transport (diffusion), no gene assigned.
- O2 [extracellular space] ⇌ O2 [cytosol]. O2 transport  diffusion, spontaneous (no gene).
- H+ [extracellular space] + Phosphate [extracellular space] ⇌ H+ [cytosol] + Phosphate [cytosol]. Phosphate reversible transport via symport, encoded by WP_026713823.1.
- Sodium [extracellular space] + (R)-Pantothenate [extracellular space] ⇌ Sodium [cytosol] + (R)-Pantothenate [cytosol]. Pantothenate sodium symporter, encoded by WP_026712432.1.
- H+ [extracellular space] + L-Proline [extracellular space] ⇌ H+ [cytosol] + L-Proline [cytosol]. L proline reversible transport via proton symport, encoded by WP_026712885.1 or WP_026714235.1 or WP_026714399.1.
- Sodium [extracellular space] + L-Proline [extracellular space] → Sodium [cytosol] + L-Proline [cytosol]. Na+/Proline-L symporter, encoded by WP_026714235.1.
- Ornithine [cytosol] + Putrescine [extracellular space] ⇌ Putrescine [cytosol] + Ornithine [extracellular space]. Putrescine/ornithine antiporter, encoded by WP_026712630.1.
- 2 Sodium [extracellular space] + Sulfate [extracellular space] → 2 Sodium [cytosol] + Sulfate [cytosol]. SO4t4 2, encoded by WP_026713651.1.
- Xanthine [extracellular space] ⇌ Xanthine [cytosol]. Xanthine reversible transport, no gene assigned.

Genes: WP_035141780.1, WP_026713286.1, WP_026712895.1, WP_026713722.1, WP_026713382.1, WP_026713837.1, WP_026714240.1, WP_026714485.1, WP_026713823.1, WP_026712432.1, WP_026712885.1, WP_026714235.1, WP_026714399.1, WP_026712630.1, WP_026713651.1